MapMan bin: Solute transport > carrier-mediated transport > APC superfamily > cation:chloride co-transporter (CCC)
Species: Vaccinium macrocarpon
Database: MapMan bin assignment (PLAZA 5.0)
Identifier: 24.2.3.9
Parent bin: Solute transport > carrier-mediated transport > APC superfamily

Genes assigned to this bin (2):
- vmacro03400
- vmacro23352
